Organism: Phytoactinopolyspora halophila. Proteins placed by automatic annotation (unreviewed entries).

Sub-pathway: L-tryptophan from chorismate
Step 1 of 5: anthranilate synthase (EC 4.1.3.27). Genes: trpE (DPM12_06725, A0A329QW60)
  chorismate + L-glutamine = anthranilate + pyruvate + L-glutamate + H(+) [RHEA:21732]
Step 2 of 5: anthranilate phosphoribosyltransferase (EC 2.4.2.18). Genes: trpD (DPM12_17090, A0A329QFK3)
  N-(5-phospho-beta-D-ribosyl)anthranilate + diphosphate = 5-phospho-alpha-D-ribose 1-diphosphate + anthranilate [RHEA:11768]
Step 4 of 5: indole-3-glycerol-phosphate synthase (EC 4.1.1.48). Genes: trpC (DPM12_06705, A0A329QW34)
  1-(2-carboxyphenylamino)-1-deoxy-D-ribulose 5-phosphate + H(+) = (1S,2R)-1-C-(indol-3-yl)glycerol 3-phosphate + CO2 + H2O [RHEA:23476]
Step 5 of 5: tryptophan synthase (EC 4.2.1.20). Genes: DPM12_13635 (A0A329QMZ9), trpB (DPM12_06690, A0A329QV66), trpA (DPM12_06685, A0A329QXA1)
  (1S,2R)-1-C-(indol-3-yl)glycerol 3-phosphate + L-serine = D-glyceraldehyde 3-phosphate + L-tryptophan + H2O [RHEA:10532]

Pathway: L-tryptophan biosynthesis (amino-acid biosynthesis) in Phytoactinopolyspora halophila.
